Organism: Cenchrus purpureus
Source: MapMan bin assignment (PLAZA 5.0)

Reductase (9):
GWHGAORA001897, GWHGAORA001898, GWHGAORA024178, GWHGAORA025426, GWHGAORA036648, GWHGAORA036649, GWHGAORA059624, GWHGAORA060883, GWHGAORA060947

Nitrite reductase (4):
GWHGAORA060849, GWHGAORA060915, GWHGAORA025394, GWHGAORA025353

MapMan bin: Nutrient uptake > nitrogen assimilation > nitrate assimilation
Identifier: 25.1.3
Parent bin: Nutrient uptake > nitrogen assimilation
Child terms with annotated genes: Nutrient uptake > nitrogen assimilation > nitrate assimilation > nitrate reductase (9); Nutrient uptake > nitrogen assimilation > nitrate assimilation > nitrite reductase (4)
